Glutamine biosynthesis in Bibersteinia trehalosi USDA-ARS-USMARC-192

Genome GCF_000347595.1 (Gammaproteobacteria); 2 of 6 orthologous groups present.

- GdhA, Glutamate dehydrogenase (COG0334; EC 1.4.1.2;EC 1.4.1.4): WQG_RS05175 (WP_015432444.1, 449 aa)
  L-glutamate + NAD(+) + H2O = 2-oxoglutarate + NH4(+) + NADH + H(+); L-glutamate + NADP(+) + H2O = 2-oxoglutarate + NH4(+) + NADPH + H(+)
- GlnA, Glutamine synthetase (COG0174; EC 6.3.1.2): WQG_RS10300 (WP_025266703.1, 475 aa)
  L-glutamate + NH4(+) + ATP = L-glutamine + ADP + phosphate + H(+)
Not found in this genome: GltB1 (COG0067), GltB2 (COG0069), GltB3 (COG0070), GltD (COG0493)
